MapMan bin: External stimuli response > pathogen > effector-triggered immunity (ETI) network > TNL-mediated effector-triggered immunity
Species: Lactuca sativa
Database: MapMan bin assignment (PLAZA 5.0)
Identifier: 26.9.2.1
Parent bin: External stimuli response > pathogen > effector-triggered immunity (ETI) network
Child terms with annotated genes: External stimuli response > pathogen > effector-triggered immunity (ETI) network > TNL-mediated effector-triggered immunity > effector receptor (NLR) (200); External stimuli response > pathogen > effector-triggered immunity (ETI) network > TNL-mediated effector-triggered immunity > regulatory protein (ADR) (1); External stimuli response > pathogen > effector-triggered immunity (ETI) network > TNL-mediated effector-triggered immunity > regulatory protein (NRG) (8)

External stimuli response > pathogen > effector-triggered immunity (ETI) network > TNL-mediated effector-triggered immunity > effector receptor (NLR) (200):
Lsat_1_v5_gn_0_41301, Lsat_1_v5_gn_0_43840, Lsat_1_v5_gn_1_100660, Lsat_1_v5_gn_1_101021, Lsat_1_v5_gn_1_101141, Lsat_1_v5_gn_1_101181, Lsat_1_v5_gn_1_101221, Lsat_1_v5_gn_1_101541, Lsat_1_v5_gn_1_101561, Lsat_1_v5_gn_1_101600, Lsat_1_v5_gn_1_101761, Lsat_1_v5_gn_1_101920, Lsat_1_v5_gn_1_102000, Lsat_1_v5_gn_1_102041, Lsat_1_v5_gn_1_102120, Lsat_1_v5_gn_1_102140, Lsat_1_v5_gn_1_102200, Lsat_1_v5_gn_1_102280, Lsat_1_v5_gn_1_105241, Lsat_1_v5_gn_1_41961, Lsat_1_v5_gn_1_66260, Lsat_1_v5_gn_1_77280, Lsat_1_v5_gn_1_77560, Lsat_1_v5_gn_1_77600, Lsat_1_v5_gn_1_78021,
Lsat_1_v5_gn_1_79100, Lsat_1_v5_gn_1_79401, Lsat_1_v5_gn_1_80040, Lsat_1_v5_gn_1_80200, Lsat_1_v5_gn_1_80260, Lsat_1_v5_gn_1_80280, Lsat_1_v5_gn_1_80340, Lsat_1_v5_gn_1_86101, Lsat_1_v5_gn_1_91840, Lsat_1_v5_gn_1_91860, Lsat_1_v5_gn_1_91880, Lsat_1_v5_gn_1_91940, Lsat_1_v5_gn_1_92080, Lsat_1_v5_gn_1_92100, Lsat_1_v5_gn_1_92120, Lsat_1_v5_gn_1_92800, Lsat_1_v5_gn_1_92860, Lsat_1_v5_gn_1_93520, Lsat_1_v5_gn_1_93600, Lsat_1_v5_gn_1_93741, Lsat_1_v5_gn_1_93820, Lsat_1_v5_gn_1_93941, Lsat_1_v5_gn_1_94001, Lsat_1_v5_gn_1_94101, Lsat_1_v5_gn_1_94121,
Lsat_1_v5_gn_1_94261, Lsat_1_v5_gn_1_94401, Lsat_1_v5_gn_1_94481, Lsat_1_v5_gn_1_94980, Lsat_1_v5_gn_1_95060, Lsat_1_v5_gn_1_98941, Lsat_1_v5_gn_1_99060, Lsat_1_v5_gn_1_99140, Lsat_1_v5_gn_1_99400, Lsat_1_v5_gn_2_11741, Lsat_1_v5_gn_2_13121, Lsat_1_v5_gn_2_13161, Lsat_1_v5_gn_2_14340, Lsat_1_v5_gn_2_14460, Lsat_1_v5_gn_2_15901, Lsat_1_v5_gn_2_15941, Lsat_1_v5_gn_2_15981, Lsat_1_v5_gn_2_17301, Lsat_1_v5_gn_2_31321, Lsat_1_v5_gn_2_32820, Lsat_1_v5_gn_2_60401, Lsat_1_v5_gn_2_86861, Lsat_1_v5_gn_4_111140, Lsat_1_v5_gn_4_142780, Lsat_1_v5_gn_4_143541,
Lsat_1_v5_gn_4_144921, Lsat_1_v5_gn_4_147380, Lsat_1_v5_gn_4_147480, Lsat_1_v5_gn_4_148140, Lsat_1_v5_gn_4_148200, Lsat_1_v5_gn_4_148261, Lsat_1_v5_gn_4_148360, Lsat_1_v5_gn_4_148421, Lsat_1_v5_gn_4_150441, Lsat_1_v5_gn_4_150461, Lsat_1_v5_gn_4_150481, Lsat_1_v5_gn_4_150561, Lsat_1_v5_gn_4_150641, Lsat_1_v5_gn_4_150681, Lsat_1_v5_gn_4_37660, Lsat_1_v5_gn_4_37841, Lsat_1_v5_gn_4_37901, Lsat_1_v5_gn_4_37921, Lsat_1_v5_gn_5_101700, Lsat_1_v5_gn_5_103361, Lsat_1_v5_gn_5_128960, Lsat_1_v5_gn_5_27220, Lsat_1_v5_gn_5_38001, Lsat_1_v5_gn_5_39440, Lsat_1_v5_gn_5_39460,
Lsat_1_v5_gn_5_39581, Lsat_1_v5_gn_5_78281, Lsat_1_v5_gn_6_74641, Lsat_1_v5_gn_7_35540, Lsat_1_v5_gn_7_44820, Lsat_1_v5_gn_7_44940, Lsat_1_v5_gn_7_44960, Lsat_1_v5_gn_7_46580, Lsat_1_v5_gn_7_46600, Lsat_1_v5_gn_7_46620, Lsat_1_v5_gn_7_46640, Lsat_1_v5_gn_7_46720, Lsat_1_v5_gn_7_48041, Lsat_1_v5_gn_7_48060, Lsat_1_v5_gn_7_48101, Lsat_1_v5_gn_7_48140, Lsat_1_v5_gn_7_48161, Lsat_1_v5_gn_7_48220, Lsat_1_v5_gn_7_48240, Lsat_1_v5_gn_7_55380, Lsat_1_v5_gn_7_66320, Lsat_1_v5_gn_7_66420, Lsat_1_v5_gn_8_112021, Lsat_1_v5_gn_8_112140, Lsat_1_v5_gn_8_112841,
Lsat_1_v5_gn_8_112941, Lsat_1_v5_gn_8_113021, Lsat_1_v5_gn_8_114401, Lsat_1_v5_gn_8_114481, Lsat_1_v5_gn_8_14700, Lsat_1_v5_gn_8_155520, Lsat_1_v5_gn_8_18160, Lsat_1_v5_gn_8_1841, Lsat_1_v5_gn_8_1861, Lsat_1_v5_gn_8_40680, Lsat_1_v5_gn_8_46921, Lsat_1_v5_gn_8_47001, Lsat_1_v5_gn_8_47121, Lsat_1_v5_gn_8_47141, Lsat_1_v5_gn_8_47281, Lsat_1_v5_gn_8_47361, Lsat_1_v5_gn_8_48221, Lsat_1_v5_gn_8_48241, Lsat_1_v5_gn_8_48341, Lsat_1_v5_gn_8_48361, Lsat_1_v5_gn_8_48440, Lsat_1_v5_gn_8_48501, Lsat_1_v5_gn_8_48561, Lsat_1_v5_gn_8_48581, Lsat_1_v5_gn_8_48621,
Lsat_1_v5_gn_8_48680, Lsat_1_v5_gn_8_48700, Lsat_1_v5_gn_8_48740, Lsat_1_v5_gn_8_48960, Lsat_1_v5_gn_8_49000, Lsat_1_v5_gn_8_49401, Lsat_1_v5_gn_8_49481, Lsat_1_v5_gn_8_49780, Lsat_1_v5_gn_8_49860, Lsat_1_v5_gn_8_49880, Lsat_1_v5_gn_8_49901, Lsat_1_v5_gn_8_49961, Lsat_1_v5_gn_8_49981, Lsat_1_v5_gn_8_50060, Lsat_1_v5_gn_8_50380, Lsat_1_v5_gn_8_50421, Lsat_1_v5_gn_8_50481, Lsat_1_v5_gn_8_50541, Lsat_1_v5_gn_8_50621, Lsat_1_v5_gn_8_50681, Lsat_1_v5_gn_8_50701, Lsat_1_v5_gn_8_51501, Lsat_1_v5_gn_8_82140, Lsat_1_v5_gn_9_123601, Lsat_1_v5_gn_9_123641,
Lsat_1_v5_gn_9_14781, Lsat_1_v5_gn_9_58521, Lsat_1_v5_gn_9_61740, Lsat_1_v5_gn_9_61900, Lsat_1_v5_gn_9_90140, Lsat_1_v5_gn_9_90700, Lsat_1_v5_gn_9_91281, Lsat_1_v5_gn_9_91361, Lsat_1_v5_gn_9_91400, Lsat_1_v5_gn_9_91441, Lsat_1_v5_gn_9_91461, Lsat_1_v5_gn_9_91481, Lsat_1_v5_gn_9_91521, Lsat_1_v5_gn_9_91561, Lsat_1_v5_gn_9_91840, Lsat_1_v5_gn_9_91880, Lsat_1_v5_gn_9_91940, Lsat_1_v5_gn_9_92681, Lsat_1_v5_gn_9_92720, Lsat_1_v5_gn_9_92740, Lsat_1_v5_gn_9_92800, Lsat_1_v5_gn_9_92880, Lsat_1_v5_gn_9_92980, Lsat_1_v5_gn_9_93340, Lsat_1_v5_gn_9_96901

External stimuli response > pathogen > effector-triggered immunity (ETI) network > TNL-mediated effector-triggered immunity > regulatory protein (ADR) (1):
Lsat_1_v5_gn_1_19281

External stimuli response > pathogen > effector-triggered immunity (ETI) network > TNL-mediated effector-triggered immunity > regulatory protein (NRG) (8):
Lsat_1_v5_gn_9_125101, Lsat_1_v5_gn_9_123601, Lsat_1_v5_gn_4_168480, Lsat_1_v5_gn_9_29080, Lsat_1_v5_gn_9_123541, Lsat_1_v5_gn_9_125141, Lsat_1_v5_gn_9_123581, Lsat_1_v5_gn_9_122021
